Pathway: Vitamin B6 metabolism - Veillonella parvula
KEGG pathway vpr00750
Organism: Veillonella parvula (Prokaryotes > Bacteria > other Bacillota > Veillonella)
Projected from a reference pathway through KEGG orthologs, so not all of it need apply to this organism.
Class: Metabolism > Metabolism of cofactors and vitamins

## Reactions
- O-Phospho-4-hydroxy-L-threonine => 4-Hydroxy-L-threonine. O-Phospho-4-hydroxy-L-threonine + H2O <=> 4-Hydroxy-L-threonine + Orthophosphate (R05086, EC 4.2.3.1). Catalysed by threonine synthase: Vpar_1282.
- Pyridoxal => Pyridoxal phosphate. ATP + Pyridoxal <=> ADP + Pyridoxal phosphate (R00174, EC 2.7.1.35). Catalysed by pyridoxine kinase: Vpar_0483.
- Pyridoxine => Pyridoxine phosphate. ATP + Pyridoxine <=> ADP + Pyridoxine phosphate (R01909, EC 2.7.1.35). Catalysed by pyridoxine kinase: Vpar_0483.
- Pyridoxamine => Pyridoxamine phosphate. ATP + Pyridoxamine <=> ADP + Pyridoxamine phosphate (R02493, EC 2.7.1.35). Catalysed by pyridoxine kinase: Vpar_0483.
